Lysine biosynthesis in unclassified Paraeggerthella (metagenomic species pangenome msp_1472c)
Subsystem of Gut microbiome atlas model msp_1472c, a genome-scale metabolic model of unclassified Paraeggerthella (metagenomic species pangenome msp_1472c). It holds 13 reactions.
The model file names no subsystems; reactions are grouped by the subsystem or pathway that their identifiers have in BiGG, VMH, KEGG or MetaCyc, so a group may be only a fragment of its pathway.

1. N6-Acetyl-LL-2,6-diaminoheptanedioate amidohydrolase (rxn01972), EC 3.5.1.47
   H2O + N-acetyl-LL-2,6-diaminopimelate => Acetate + LL-2,6-Diaminopimelate  (cytosol)

2. N-Succinyl-LL-2,6-diaminoheptanedioate amidohydrolase (rxn01973), EC 3.5.1.18
   H2O + N-Succinyl-L-2,6-diaminopimelate <=> Succinate + LL-2,6-Diaminopimelate  (cytosol)

3. LL-2,6-Diaminoheptanedioate 2-epimerase (rxn01974), EC 5.1.1.7
   LL-2,6-Diaminopimelate <=> meso-2,6-Diaminopimelate  (cytosol)

4. meso-2,6-Diaminoheptanedioate carboxy-lyase (rxn00313), EC 4.1.1.20
   H+ + meso-2,6-Diaminopimelate => CO2 + L-Lysine  (cytosol)

5. UDP-N-acetylmuramoyl-L-alanyl-D-glutamate:meso-2,6- (rxn02011), EC 6.3.2.13
   ATP + meso-2,6-Diaminopimelate + UDP-N-acetylmuramoyl-L-alanyl-D-glutamate => ADP + Phosphate + H+ + UDP-N-acetylmuramoyl-L-alanyl-D-gamma-glutamyl-meso-2-6-diaminopimelate  (cytosol)

6. UDP-N-acetylmuramoyl-L-alanyl-D-glutamyl-meso-2,6- (rxn03164), EC 6.3.2.10, 6.3.2.15
   ATP + Ala-Ala + UDP-N-acetylmuramoyl-L-alanyl-D-gamma-glutamyl-meso-2-6-diaminopimelate => ADP + Phosphate + H+ + UDP-N-acetylmuramoyl-L-alanyl-D-glutamyl-6-carboxy-L-lysyl-D-alanyl- D-alanine  (cytosol)

7. L-2-Aminoadipate-6-semialdehyde:NAD(P)+ 6-oxidoreductase (rxn02224), EC 1.2.1.31
   PPi + alpha-Aminoadipoyl-C6-AMP => ATP + H+ + L-2-Aminoadipate  (cytosol)

8. L-2-Aminoadipate:2-oxoglutarate aminotransferase (rxn01423), EC 2.6.1.39
   2-Oxoglutarate + L-2-Aminoadipate <=> L-Glutamate + 2-Oxoadipate  (cytosol)

9. Acetyl-L,L-diaminopimelate aminotransferase (rxn03086), EC 2.6.1.-
   2-Oxoglutarate + N-acetyl-LL-2,6-diaminopimelate <=> L-Glutamate + L-2-Acetamido-6-oxopimelate  (cytosol)

10. Acetyl-CoA:L-2,3,4,5-tetrahydrodipicolinate N2-acetyltransferase (rxn03030), EC 2.3.1.89
   H2O + Acetyl-CoA + tetrahydrodipicolinate <=> CoA + L-2-Acetamido-6-oxopimelate  (cytosol)

11. 2,3,4,5-Tetrahydrodipicolinate:NADP+ oxidoreductase (rxn02929), EC 1.3.1.26
   NADP + tetrahydrodipicolinate <=> NADPH + H+ + Dihydrodipicolinate  (cytosol)

12. L-2-Aminoadipate-6-semialdehyde:NAD(P)+ 6-oxidoreductase (rxn06675), EC 1.2.1.31
   NADPH + 2 H+ + Aminoadip.-S <=> NADP + 2-Aminoadipate 6-semialdehyde + Holo-Lys2  (cytosol)

13. L-2-Aminoadipate-6-semialdehyde:NAD(P)+ 6-oxidoreductase (rxn06802), EC 1.2.1.31
   alpha-Aminoadipoyl-C6-AMP + Holo-Lys2 => AMP + H+ + Aminoadip.-S  (cytosol)